EMBL GEMs Flavobacterium aquatile LMG 4008: Amino acids and related molecules
Organism: Flavobacterium aquatile LMG 4008
7 reactions and 4 genes.
The model file names no subsystems; reactions are grouped by the subsystem or pathway that their identifiers have in BiGG, VMH, KEGG or MetaCyc, so a group may be only a fragment of its pathway.

1. Dihydroxy acid dehydratase  2 3 dihydroxy 3 methylpentanoate
   (R)-2,3-Dihydroxy-3-methylpentanoate -> H2O + R 2 Oxo 3 methylpentanoate  (cytosol)

2. Isoleucine dehydrogenase, EC 1.4.1.20, 1.4.1.9
   H2O + L-Isoleucine + NAD+ <-> H+ + NADH + Ammonium + R 2 Oxo 3 methylpentanoate  (cytosol)
   Genes: WP_035128113.1

3. Imidazole glycerol 3 phosphate synthase, EC 2.4.2.-, 4.1.3.-, 4.3.2.
   L-Glutamine + 5-[(5-phospho-1-deoxyribulos-1-ylamino)methylideneamino]-1-(5-phosphoribosyl)imidazole-4-carboxamide -> 5-Amino-1-(5-Phospho-D-ribosyl)imidazole-4-carboxamide + D-erythro-1-(Imidazol-4-yl)glycerol 3-phosphate + L-Glutamate + 2 H+  (cytosol)
   Genes: WP_035124816.1

4. Histidinol phosphate transaminase, EC 2.6.1.9
   L-Glutamate + 3-(Imidazol-4-yl)-2-oxopropyl phosphate -> 2-Oxoglutarate + H+ + L-Histidinol phosphate  (cytosol)
   Genes: WP_035125627.1

5. Methylmalonate semialdehyde dehydrogenase  acylating
   CoA + NAD+ + S Methylmalonate semialdehyde -> CO2 + NADH + Propanoyl-CoA  (cytosol)

6. O succinylhomoserine lyase  methanethiol, EC 4.2.99.9
   O-Succinyl-L-homoserine + Methanethiol -> H+ + L-Methionine + Succinate  (cytosol)

7. Tryptophanase  L cysteine, EC 4.4.1.1, 4.4.1.28, 4.4.1.8
   L-Cysteine + H2O -> H+ + Hydrogen sulfide + Ammonium + Pyruvate  (cytosol)
   Genes: WP_035127615.1

Genes: WP_035125627.1, WP_035124816.1, WP_035128113.1, WP_035127615.1